# Arginine and proline metabolism - Fretibacter rubidus
KEGG pathway frb00330
Organism: Fretibacter rubidus (Prokaryotes > Bacteria > Alphaproteobacteria > Fretibacter)
The steps and any description are KEGG's general ones. This genome's genes are matched to them by orthology.
Only part of this genome's gene assignments is listed here.
Class: Metabolism > Amino acid metabolism

Proline biosynthesis, glutamate => proline (module M00015, complete in this genome):
1) L-Glutamate => L-Glutamyl 5-phosphate. ATP + L-Glutamate <=> ADP + L-Glutamyl 5-phosphate (R00239, EC 2.7.2.11). Catalysed by glutamate 5-kinase: proB (AB6B37_09550).
2) L-Glutamyl 5-phosphate => L-Glutamate 5-semialdehyde. Reaction R03313.
3) L-Glutamate 5-semialdehyde <=> (S)-1-Pyrroline-5-carboxylate. L-Glutamate 5-semialdehyde <=> (S)-1-Pyrroline-5-carboxylate + H2O (R03314). Non-enzymatic.
4) (S)-1-Pyrroline-5-carboxylate <=> L-Proline. L-Proline + NADP+ <=> (S)-1-Pyrroline-5-carboxylate + NADPH + H+ (R01251, EC 1.5.1.2). Catalysed by pyrroline-5-carboxylate reductase: proC (AB6B37_02695).

Proline degradation, proline => glutamate (module M00970, complete in this genome):
1) L-Proline => (S)-1-Pyrroline-5-carboxylate. L-Proline + Quinone <=> (S)-1-Pyrroline-5-carboxylate + Hydroquinone (R01253, EC 1.5.5.2). Catalysed by RHH-type transcriptional regulator, proline utilization regulon repressor / proline dehydrogenase / delta 1-pyrroline-5-carboxylate dehydrogenase: putA (AB6B37_10720).
2) (S)-1-Pyrroline-5-carboxylate <=> L-Glutamate 5-semialdehyde. L-Glutamate 5-semialdehyde <=> (S)-1-Pyrroline-5-carboxylate + H2O (R03314). Non-enzymatic.
3) L-Glutamate 5-semialdehyde => L-Glutamate. L-Glutamate 5-semialdehyde + NADP+ + H2O <=> L-Glutamate + NADPH + H+ (R13148, EC 1.2.1.88). Catalysed by RHH-type transcriptional regulator, proline utilization regulon repressor / proline dehydrogenase / delta 1-pyrroline-5-carboxylate dehydrogenase: putA.

Further reactions:
N2-Succinyl-L-arginine => N2-Succinyl-L-ornithine. N2-Succinyl-L-arginine + 2 H2O <=> N2-Succinyl-L-ornithine + CO2 + 2 Ammonia (R04189, EC 3.5.3.23). Catalysed by succinylarginine dihydrolase: AB6B37_01625.
N-Succinyl-L-glutamate 5-semialdehyde => N-Succinyl-L-glutamate. N-Succinyl-L-glutamate 5-semialdehyde + NAD+ + H2O <=> N-Succinyl-L-glutamate + NADH + H+ (R05049, EC 1.2.1.71). Catalysed by succinylglutamic semialdehyde dehydrogenase: astD (AB6B37_01620).
(S)-1-Pyrroline-5-carboxylate <=> L-Proline. L-Proline + NAD+ <=> (S)-1-Pyrroline-5-carboxylate + NADH + H+ (R01248, EC 1.5.1.2). Catalysed by pyrroline-5-carboxylate reductase: proC.
L-Glutamate 5-semialdehyde => L-Glutamate. L-Glutamate 5-semialdehyde + NAD+ + H2O <=> L-Glutamate + NADH + H+ (R00245, EC 1.2.1.88). Catalysed by RHH-type transcriptional regulator, proline utilization regulon repressor / proline dehydrogenase / delta 1-pyrroline-5-carboxylate dehydrogenase: putA.
(S)-1-Pyrroline-5-carboxylate => L-Glutamate. (S)-1-Pyrroline-5-carboxylate + NAD+ + 2 H2O <=> L-Glutamate + NADH + H+ (R00707, EC 1.2.1.88). Catalysed by RHH-type transcriptional regulator, proline utilization regulon repressor / proline dehydrogenase / delta 1-pyrroline-5-carboxylate dehydrogenase: putA.
L-1-Pyrroline-3-hydroxy-5-carboxylate => Hydroxyproline. Hydroxyproline + NAD+ <=> L-1-Pyrroline-3-hydroxy-5-carboxylate + NADH + H+ (R03291, EC 1.5.1.2). Catalysed by pyrroline-5-carboxylate reductase: proC.
L-1-Pyrroline-3-hydroxy-5-carboxylate => Hydroxyproline. Hydroxyproline + NADP+ <=> L-1-Pyrroline-3-hydroxy-5-carboxylate + NADPH + H+ (R03293, EC 1.5.1.2). Catalysed by pyrroline-5-carboxylate reductase: proC.
L-4-Hydroxyglutamate semialdehyde => L-erythro-4-Hydroxyglutamate. L-erythro-4-Hydroxyglutamate + NADH + H+ <=> L-4-Hydroxyglutamate semialdehyde + NAD+ + H2O (R05051, EC 1.2.1.88). Catalysed by RHH-type transcriptional regulator, proline utilization regulon repressor / proline dehydrogenase / delta 1-pyrroline-5-carboxylate dehydrogenase: putA.
L-erythro-4-Hydroxyglutamate => (4R)-4-Hydroxy-2-oxoglutarate. L-erythro-4-Hydroxyglutamate + 2-Oxoglutarate <=> (4R)-4-Hydroxy-2-oxoglutarate + L-Glutamate (R05052, EC 2.6.1.1). Catalysed by aspartate aminotransferase: AB6B37_13425.
L-1-Pyrroline-3-hydroxy-5-carboxylate => L-erythro-4-Hydroxyglutamate. L-1-Pyrroline-3-hydroxy-5-carboxylate + NAD+ + 2 H2O <=> L-erythro-4-Hydroxyglutamate + NADH + H+ (R04444, EC 1.2.1.88). Catalysed by RHH-type transcriptional regulator, proline utilization regulon repressor / proline dehydrogenase / delta 1-pyrroline-5-carboxylate dehydrogenase: putA.
L-1-Pyrroline-3-hydroxy-5-carboxylate => L-erythro-4-Hydroxyglutamate. L-1-Pyrroline-3-hydroxy-5-carboxylate + NADP+ + 2 H2O <=> L-erythro-4-Hydroxyglutamate + NADPH + H+ (R04445, EC 1.2.1.88). Catalysed by RHH-type transcriptional regulator, proline utilization regulon repressor / proline dehydrogenase / delta 1-pyrroline-5-carboxylate dehydrogenase: putA.

Modules complete in this genome:
Proline biosynthesis, glutamate => proline (M00015)
Proline degradation, proline => glutamate (M00970)
